# beta-Alanine metabolism - Stomoxys calcitrans (stable fly)
KEGG pathway scac00410
Organism: Stomoxys calcitrans (stable fly) (Eukaryotes > Animals > Insects > Diptera)
Derived from the reference map by orthology, which does not show that the pathway is active here.
Only part of this genome's gene assignments is listed here.
Class: Metabolism > Metabolism of other amino acids

Malonate semialdehyde pathway, propanoyl-CoA => acetyl-CoA (module M00013, complete in this genome)
(1) Propanoyl-CoA <=> Propenoyl-CoA. Propanoyl-CoA + Oxygen <=> Propenoyl-CoA + Hydrogen peroxide (R12356, EC 1.3.3.6). Catalysed by acyl-CoA oxidase: 106083478, 106094281, 106094282.
(2) Propenoyl-CoA <=> 3-Hydroxypropionyl-CoA. 3-Hydroxypropionyl-CoA <=> Propenoyl-CoA + H2O (R03045, EC 4.2.1.17). Catalysed by enoyl-CoA hydratase: Echs1 (106082145); enoyl-CoA hydratase / long-chain 3-hydroxyacyl-CoA dehydrogenase: Mtpalpha (106091191).
(3) 3-Hydroxypropionyl-CoA <=> 3-Hydroxypropanoate. 3-Hydroxypropanoate + CoA <=> 3-Hydroxypropionyl-CoA + H2O (R03158, EC 3.1.2.4). Catalysed by 3-hydroxyisobutyryl-CoA hydrolase: Hibch (106093657).
(4) 3-Hydroxypropanoate <=> 3-Oxopropanoate. 3-Hydroxypropanoate + NAD+ <=> 3-Oxopropanoate + NADH + H+ (R01608, EC 1.1.1.59). Catalysed by 3-hydroxyisobutyrate/3-hydroxypropionate dehydrogenase: 106089156.
(5) 3-Oxopropanoate => Acetyl-CoA. 3-Oxopropanoate + CoA + NAD+ <=> Acetyl-CoA + CO2 + NADH + H+ (R00705, EC 1.2.1.18, 1.2.1.27). Catalysed by malonate-semialdehyde dehydrogenase (acetylating) / methylmalonate-semialdehyde dehydrogenase: 106081407. Alternatively: 3-Oxopropanoate + CoA + NADP+ <=> Acetyl-CoA + CO2 + NADPH + H+ (R00706, EC 1.2.1.18). Catalysed by malonate-semialdehyde dehydrogenase (acetylating) / methylmalonate-semialdehyde dehydrogenase: 106081407.

Pyrimidine degradation, uracil => beta-alanine, thymine => 3-aminoisobutanoate (module M00046, complete in this genome)
(1) Uracil <=> 5,6-Dihydrouracil. 5,6-Dihydrouracil + NADP+ <=> Uracil + NADPH + H+ (R00978, EC 1.3.1.2). Catalysed by dihydropyrimidine dehydrogenase (NADP+): su(r) (106087485).
(2) 5,6-Dihydrouracil <=> 3-Ureidopropionate. 5,6-Dihydrouracil + H2O <=> 3-Ureidopropionate (R02269, EC 3.5.2.2). Catalysed by dihydropyrimidinase: 106081367, 106081466.
(3) 3-Ureidopropionate <=> beta-Alanine. 3-Ureidopropionate + H2O <=> beta-Alanine + CO2 + Ammonia (R00905, EC 3.5.1.6). Catalysed by beta-ureidopropionase: 106092277.
(4) New starting compound: Thymine => (R)-5,6-Dihydrothymine. (R)-5,6-Dihydrothymine + NADP+ <=> Thymine + NADPH + H+ (R01415, EC 1.3.1.2). Catalysed by dihydropyrimidine dehydrogenase (NADP+): su(r).
(5) (R)-5,6-Dihydrothymine => (R)-3-Ureidoisobutyrate. (R)-5,6-Dihydrothymine + H2O <=> (R)-3-Ureidoisobutyrate (R03055, EC 3.5.2.2). Catalysed by dihydropyrimidinase: 106081367, 106081466.
(6) (R)-3-Ureidoisobutyrate => (R)-3-Amino-2-methylpropanoate. (R)-3-Ureidoisobutyrate + H2O <=> (R)-3-Amino-2-methylpropanoate + CO2 + Ammonia (R04666, EC 3.5.1.6). Catalysed by beta-ureidopropionase: 106092277.

Further reactions
* beta-Alanine <=> 3-Oxopropanoate. beta-Alanine + 2-Oxoglutarate <=> 3-Oxopropanoate + L-Glutamate (R00908, EC 2.6.1.19). Catalysed by 4-aminobutyrate aminotransferase / (S)-3-amino-2-methylpropionate transaminase: Gabat (106084345).
* Carnosine => beta-Alanine + L-Histidine. Carnosine + H2O <=> beta-Alanine + L-Histidine (R01166, EC 3.4.13.18). Catalysed by cytosolic nonspecific dipeptidase: Cndp2 (106088768).
* L-Aspartate => beta-Alanine. L-Aspartate <=> beta-Alanine + CO2 (R00489, EC 4.1.1.15). Catalysed by glutamate decarboxylase: Gad1 (106094482).
* 3-Aminopropanal => beta-Alanine. 3-Aminopropanal + NAD+ + H2O <=> beta-Alanine + NADH + H+ (R00904, EC 1.2.1.3, 1.2.1.5). Catalysed by aldehyde dehydrogenase (NAD(P)+): Aldh-III (106096105); aldehyde dehydrogenase family 7 member A1: Aldh7A1 (106092395).
* 4-Aminobutyraldehyde => 4-Aminobutanoate. 4-Aminobutyraldehyde + NAD+ + H2O <=> 4-Aminobutanoate + NADH + H+ (R02549, EC 1.2.1.3). Catalysed by aldehyde dehydrogenase family 7 member A1: Aldh7A1.

Modules complete in this genome
* Pyrimidine degradation, uracil => beta-alanine, thymine => 3-aminoisobutanoate (M00046)
* Malonate semialdehyde pathway, propanoyl-CoA => acetyl-CoA (M00013)
